Pathway: Bacterial chemotaxis - Pseudomonas vesperimontis
KEGG pathway pvq02030
Organism: Pseudomonas vesperimontis (Prokaryotes > Bacteria > other Gammaproteobacteria > Pseudomonas)
The steps and any description are KEGG's general ones. This genome's genes are matched to them by orthology.
Only part of this genome's gene assignments is listed here.
Class: Cellular Processes > Cell motility

## Genes
fliM (WOB24_06300): flagellar motor switch protein FliM [K02416]
